L-threonine degradation via oxydo-reductase pathway in Pedobacter rhizosphaerae

Class: Amino-acid degradation. Proteins placed by automatic annotation (unreviewed entries).

Sub-pathway: glycine from L-threonine
Step 2 of 2: glycine C-acetyltransferase (EC 2.3.1.29). Genes: kbl (SAMN04488023_107139, A0A1H9NB00)
  glycine + acetyl-CoA = (2S)-2-amino-3-oxobutanoate + CoA [RHEA:20736]
